Menaquinone biosynthesis in Citrifermentans bremense R4

Genome GCF_014218275.1 (Thermodesulfobacteriota); 6 of 12 orthologous groups present.

- MenH, 2-succinyl-6-hydroxy-2,4-cyclohexadiene-1-carboxylate synthase (COG0596; EC 4.2.99.20): GEOBRER4_RS00310 (WP_185243751.1, 279 aa), GEOBRER4_RS01640 (WP_185245264.1, 265 aa), GEOBRER4_RS09770 (WP_185245240.1, 300 aa), GEOBRER4_RS15820 (WP_185245350.1, 284 aa), GEOBRER4_RS16805 (WP_185243234.1, 270 aa)
  5-enolpyruvoyl-6-hydroxy-2-succinyl-cyclohex-3-ene-1-carboxylate = (1R,6R)-6-hydroxy-2-succinyl-cyclohexa-2,4-diene-1-carboxylate + pyruvate
- MenE/FadK, O-succinylbenzoic acid-CoA ligase (COG0318; EC 6.2.1.26): GEOBRER4_RS01520 (WP_185243940.1, 1134 aa), GEOBRER4_RS02775 (WP_185244137.1, 532 aa), GEOBRER4_RS09335 (WP_085812845.1, 550 aa), GEOBRER4_RS09765 (WP_185245239.1, 546 aa), GEOBRER4_RS12675 (WP_185242602.1, 549 aa), GEOBRER4_RS15680 (WP_185243100.1, 520 aa)
  2-succinylbenzoate + ATP + CoA = 2-succinylbenzoyl-CoA + AMP + diphosphate
- FadM, 1,4-dihydroxy-2-naphthoyl-CoA hydrolase (COG0824; EC 3.1.2.28): GEOBRER4_RS15120 (WP_185243010.1, 152 aa), GEOBRER4_RS18090 (WP_085814841.1, 133 aa)
  1,4-dihydroxy-2-naphthoyl-CoA + H2O = 1,4-dihydroxy-2-naphthoate + CoA + H(+)
- MqnA, Chorismate dehydratase (COG1427; EC 4.2.1.151): GEOBRER4_RS13065 (WP_185242670.1, 273 aa)
  chorismate = 3-[(1-carboxyvinyl)-oxy]benzoate + H2O
- MtnN, Futalosine hydrolase (COG0775; EC 3.2.2.26): GEOBRER4_RS03075 (WP_185244186.1, 241 aa), GEOBRER4_RS16595 (WP_185243205.1, 255 aa)
  futalosine + H2O = dehypoxanthine futalosine + hypoxanthine
- MqnD, 1,4-dihydroxy-6-naphtoate synthase (COG2107; EC 4.1.-.-): GEOBRER4_RS03080 (WP_185244187.1, 288 aa)
Not found in this genome: MenF (COG1169), MenD (COG1165), MenC (COG1441), MenB (COG0447), MenA (COG1575), Add (COG1816)
